Threonine and Lysine Metabolism in Halanaerobium kushneri ATCC 700103
Subsystem of EMBL GEMs Halanaerobium kushneri ATCC 700103, a genome-scale metabolic model of Halanaerobium kushneri ATCC 700103. It holds 12 reactions and 16 genes.
The model file names no subsystems; reactions are grouped by the subsystem or pathway that their identifiers have in BiGG, VMH, KEGG or MetaCyc, so a group may be only a fragment of its pathway.

- L-Aspartate + ATP <-> 4-Phospho-L-aspartate + ADP in the cytosol. Aspartate kinase (EC 2.7.2.4), encoded by WP_076543521.1.
- L-Aspartate 4-semialdehyde + NADP+ + Phosphate <-> 4-Phospho-L-aspartate + H+ + NADPH in the cytosol. Aspartate-semialdehyde dehydrogenase (EC 1.2.1.11), encoded by WP_076543504.1.
- L-Allo-threonine + NADP+ <-> L-2-Amino-3-oxobutanoate + H+ + NADPH in the cytosol. L-allo-threonine dehydrogenase (EC 1.1.1.381), encoded by WP_076543337.1.
- L-Homoserine + NADP+ <-> L-Aspartate 4-semialdehyde + H+ + NADPH in the cytosol. Homoserine dehydrogenase (NADPH) (EC 1.1.1.3), encoded by WP_076543340.1 or WP_076543522.1.
- L-Aspartate 4-semialdehyde + Pyruvate -> 2,3-Dihydrodipicolinate + H+ + 2 H2O in the cytosol. Dihydrodipicolinate synthase, encoded by WP_076543379.1 or WP_076544659.1 or WP_076545531.1.
- ATP + L-Homoserine -> ADP + H+ + O-Phospho-L-homoserine in the cytosol. Homoserine kinase (EC 2.7.1.39), encoded by WP_076543523.1.
- H2O + O-Phospho-L-homoserine -> Phosphate + L-Threonine in the cytosol. Threonine synthase (EC 4.2.3.1), encoded by WP_076545199.1 or WP_076545786.1.
- H2O + N-Succinyl-LL-2,6-diaminoheptanedioate -> LL-2,6-Diaminoheptanedioate + Succinate in the cytosol. Succinyl-diaminopimelate desuccinylase (EC 3.5.1.18), encoded by WP_076543514.1 or WP_076545804.1.
- LL-2,6-Diaminoheptanedioate <-> Meso-2,6-Diaminoheptanedioate in the cytosol. Diaminopimelate epimerase (EC 5.1.1.7), no gene assigned.
- Meso-2,6-Diaminoheptanedioate + H+ -> CO2 + L-Lysine in the cytosol. Diaminopimelate decarboxylase (EC 4.1.1.20), encoded by WP_076543378.1.
- 2-Oxoglutarate + N-Succinyl-LL-2,6-diaminoheptanedioate <-> L-Glutamate + N-Succinyl-2-L-amino-6-oxoheptanedioate in the cytosol. Succinyldiaminopimelate transaminase (EC 2.6.1.17), encoded by WP_076545403.1.
- H2O + Succinyl-CoA + 2,3,4,5-Tetrahydrodipicolinate -> CoA + N-Succinyl-2-L-amino-6-oxoheptanedioate in the cytosol. Tetrahydrodipicolinate succinylase (EC 2.3.1.117), encoded by WP_076543381.1.